Organism: Flavobacterium dankookense. Proteins placed by automatic annotation (unreviewed entries).

Sub-pathway: malonyl-CoA from acetyl-CoA
Step 1 of 1: biotin carboxylase (EC 6.3.4.14). Genes: BC748_1122 (A0A4R6QCR7)
  N(6)-biotinyl-L-lysyl-[protein] + hydrogencarbonate + ATP = N(6)-carboxybiotinyl-L-lysyl-[protein] + ADP + phosphate + H(+) [RHEA:13501]
Step 1 of 1: acetyl-CoA carboxytransferase (EC 2.1.3.15). Genes: accD (BC748_1866, A0A4R6Q8Q4), accA (BC748_0717, A0A4R6QFN2)
  N(6)-carboxybiotinyl-L-lysyl-[protein] + acetyl-CoA = N(6)-biotinyl-L-lysyl-[protein] + malonyl-CoA [RHEA:54728]

Pathway: malonyl-CoA biosynthesis (lipid metabolism) in Flavobacterium dankookense.
